Pathway: Chlorocyclohexane and chlorobenzene degradation - Parasphingorhabdus halotolerans
KEGG pathway phao00361
Organism: Parasphingorhabdus halotolerans (Prokaryotes > Bacteria > Alphaproteobacteria > Parasphingorhabdus)
Derived from the reference map by orthology, which does not show that the pathway is active here.
Class: Metabolism > Xenobiotics biodegradation and metabolism

Reactions
  1,3,4,6-Tetrachloro-1,4-cyclohexadiene => 2,4,5-Trichloro-2,5-cyclohexadiene-1-ol. 1,3,4,6-Tetrachloro-1,4-cyclohexadiene + H2O <=> 2,4,5-Trichloro-2,5-cyclohexadiene-1-ol + Hydrochloric acid (R05369, EC 3.8.1.5). Catalysed by haloalkane dehalogenase: HF685_13970.
  2,4,5-Trichloro-2,5-cyclohexadiene-1-ol => 2,5-Dichloro-2,5-cyclohexadiene-1,4-diol. 2,4,5-Trichloro-2,5-cyclohexadiene-1-ol + H2O <=> 2,5-Dichloro-2,5-cyclohexadiene-1,4-diol + Hydrochloric acid (R05370, EC 3.8.1.5). Catalysed by haloalkane dehalogenase: HF685_13970.
  2,5-Dichloro-carboxymethylenebut-2-en-4-olide => 2,5-Dichloro-4-oxohex-2-enedioate. 2,5-Dichloro-carboxymethylenebut-2-en-4-olide + H2O <=> 2,5-Dichloro-4-oxohex-2-enedioate (R06835, EC 3.1.1.45). Catalysed by carboxymethylenebutenolidase: HF685_10595, HF685_13730.
  cis-2-Chloro-4-carboxymethylenebut-2-en-1,4-olide => 2-Chloromaleylacetate. cis-2-Chloro-4-carboxymethylenebut-2-en-1,4-olide + H2O <=> 2-Chloromaleylacetate (R05511, EC 3.1.1.45). Catalysed by carboxymethylenebutenolidase: HF685_10595, HF685_13730.
  trans-4-Carboxymethylenebut-2-en-4-olide => 2-Maleylacetate. trans-4-Carboxymethylenebut-2-en-4-olide + H2O <=> 2-Maleylacetate (R06838, EC 3.1.1.45). Catalysed by carboxymethylenebutenolidase: HF685_10595, HF685_13730.
  cis-4-Carboxymethylenebut-2-en-4-olide => 2-Maleylacetate. cis-4-Carboxymethylenebut-2-en-4-olide + H2O <=> 2-Maleylacetate (R03893, EC 3.1.1.45). Catalysed by carboxymethylenebutenolidase: HF685_10595, HF685_13730.
  Protoanemonin => cis-Acetylacrylate. Protoanemonin + H2O <=> cis-Acetylacrylate (R05510, EC 3.1.1.45). Catalysed by carboxymethylenebutenolidase: HF685_10595, HF685_13730.
  beta-1,2,3,4,5,6-Hexachlorocyclohexane => beta-2,3,4,5,6-Pentachlorocyclohexanol. beta-1,2,3,4,5,6-Hexachlorocyclohexane + H2O <=> beta-2,3,4,5,6-Pentachlorocyclohexanol + Hydrochloric acid (R07669, EC 3.8.1.5). Catalysed by haloalkane dehalogenase: HF685_13970.
  beta-2,3,4,5,6-Pentachlorocyclohexanol => beta-2,3,5,6-Tetrachloro-1,4-cyclohexanediol. beta-2,3,4,5,6-Pentachlorocyclohexanol + H2O <=> beta-2,3,5,6-Tetrachloro-1,4-cyclohexanediol + Hydrochloric acid (R07670, EC 3.8.1.5). Catalysed by haloalkane dehalogenase: HF685_13970.
  2,3,5-Trichlorodienelactone => 2,3,5-Trichloromaleylacetate. 2,3,5-Trichlorodienelactone + H2O <=> 2,3,5-Trichloromaleylacetate (R09136, EC 3.1.1.45). Catalysed by carboxymethylenebutenolidase: HF685_10595, HF685_13730.
